Zpz_sc00036.1.g00250.1.am.mk targets (part 4 of 7)
Zoysia pacifica, PlantRegMap

Method: promoter motif matches that lie in conserved elements or pass the FunTFBS conservation filter

Targets with a motif in a conserved element, continued:
Zpz_sc00470.1.g00380.1.am.mk, Zpz_sc00471.1.g00070.1.sm.mkhc, Zpz_sc00471.1.g00150.1.sm.mk, Zpz_sc00471.1.g00170.1.am.mk, Zpz_sc00471.1.g00340.1.sm.mkhc, Zpz_sc00472.1.g00020.1.sm.mk, Zpz_sc00472.1.g00130.1.sm.mk, Zpz_sc00472.1.g00140.1.am.mk, Zpz_sc00472.1.g00200.1.sm.mkhc, Zpz_sc00472.1.g00220.1.am.mk, Zpz_sc00472.1.g00410.1.sm.mk, Zpz_sc00475.1.g00140.1.am.mk, Zpz_sc00475.1.g00150.1.sm.mkhc, Zpz_sc00475.1.g00170.1.sm.mk, Zpz_sc00476.1.g00190.1.sm.mkhc, Zpz_sc00476.1.g00230.1.sm.mkhc, Zpz_sc00479.1.g00150.1.am.mk, Zpz_sc00480.1.g00250.1.sm.mk, Zpz_sc00480.1.g00260.1.sm.mkhc, Zpz_sc00480.1.g00270.1.sm.mkhc, Zpz_sc00481.1.g00070.1.sm.mk, Zpz_sc00482.1.g00040.1.sm.mkhc, Zpz_sc00482.1.g00090.1.sm.mk, Zpz_sc00482.1.g00160.1.sm.mkhc, Zpz_sc00483.1.g00160.1.sm.mk,
Zpz_sc00483.1.g00240.1.sm.mkhc, Zpz_sc00483.1.g00330.1.am.mkhc, Zpz_sc00485.1.g00030.1.am.mk, Zpz_sc00485.1.g00040.1.sm.mk, Zpz_sc00485.1.g00300.1.sm.mkhc, Zpz_sc00486.1.g00060.1.sm.mk, Zpz_sc00486.1.g00110.1.sm.mkhc, Zpz_sc00486.1.g00130.1.sm.mk, Zpz_sc00486.1.g00280.1.sm.mkhc, Zpz_sc00486.1.g00290.1.sm.mkhc, Zpz_sc00488.1.g00040.1.sm.mk, Zpz_sc00488.1.g00050.1.sm.mk, Zpz_sc00489.1.g00020.1.am.mkhc, Zpz_sc00491.1.g00210.1.am.mk, Zpz_sc00491.1.g00310.1.sm.mk, Zpz_sc00491.1.g00330.1.sm.mkhc, Zpz_sc00493.1.g00020.1.sm.mkhc, Zpz_sc00495.1.g00040.1.am.mk, Zpz_sc00495.1.g00150.1.am.mkhc, Zpz_sc00495.1.g00490.1.sm.mkhc, Zpz_sc00496.1.g00060.1.sm.mk, Zpz_sc00496.1.g00130.1.sm.mkhc, Zpz_sc00496.1.g00140.1.sm.mkhc, Zpz_sc00496.1.g00150.1.sm.mkhc, Zpz_sc00496.1.g00190.1.am.mk,
Zpz_sc00496.1.g00210.1.sm.mk, Zpz_sc00496.1.g00250.1.sm.mkhc, Zpz_sc00496.1.g00260.1.sm.mkhc, Zpz_sc00497.1.g00230.1.sm.mkhc, Zpz_sc00499.1.g00130.1.sm.mkhc, Zpz_sc00499.1.g00140.1.am.mk, Zpz_sc00499.1.g00150.1.sm.mk, Zpz_sc00501.1.g00100.1.sm.mkhc, Zpz_sc00501.1.g00250.1.sm.mk, Zpz_sc00501.1.g00260.1.am.mk, Zpz_sc00505.1.g00190.1.sm.mkhc, Zpz_sc00506.1.g00130.1.sm.mkhc, Zpz_sc00506.1.g00170.1.am.mk, Zpz_sc00506.1.g00180.1.sm.mk, Zpz_sc00508.1.g00020.1.sm.mk, Zpz_sc00509.1.g00220.1.am.mk, Zpz_sc00509.1.g00260.1.sm.mkhc, Zpz_sc00509.1.g00280.1.sm.mkhc, Zpz_sc00509.1.g00290.1.sm.mkhc, Zpz_sc00510.1.g00090.1.am.mkhc, Zpz_sc00511.1.g00190.1.am.mk, Zpz_sc00511.1.g00270.1.sm.mk, Zpz_sc00511.1.g00310.1.am.mk, Zpz_sc00514.1.g00100.1.sm.mk, Zpz_sc00514.1.g00130.1.sm.mk,
Zpz_sc00515.1.g00020.1.am.mk, Zpz_sc00515.1.g00130.1.am.mk, Zpz_sc00516.1.g00050.1.am.mkhc, Zpz_sc00516.1.g00070.1.sm.mkhc, Zpz_sc00517.1.g00080.1.am.mk, Zpz_sc00517.1.g00130.1.am.mk, Zpz_sc00517.1.g00140.1.sm.mk, Zpz_sc00517.1.g00240.1.am.mkhc, Zpz_sc00517.1.g00260.1.sm.mkhc, Zpz_sc00518.1.g00020.1.am.mk, Zpz_sc00518.1.g00080.1.sm.mkhc, Zpz_sc00518.1.g00270.1.am.mk, Zpz_sc00520.1.g00140.1.sm.mk, Zpz_sc00520.1.g00150.1.sm.mkhc, Zpz_sc00521.1.g00010.1.am.mk, Zpz_sc00521.1.g00020.1.am.mk, Zpz_sc00521.1.g00130.1.sm.mk, Zpz_sc00521.1.g00140.1.sm.mk, Zpz_sc00521.1.g00150.1.sm.mk, Zpz_sc00521.1.g00240.1.am.mk, Zpz_sc00521.1.g00270.1.sm.mkhc, Zpz_sc00521.1.g00380.1.sm.mkhc, Zpz_sc00521.1.g00430.1.sm.mk, Zpz_sc00522.1.g00020.1.sm.mk, Zpz_sc00522.1.g00030.1.sm.mkhc,
Zpz_sc00522.1.g00050.1.sm.mkhc, Zpz_sc00522.1.g00080.1.am.mk, Zpz_sc00522.1.g00180.1.am.mk, Zpz_sc00523.1.g00290.1.sm.mkhc, Zpz_sc00524.1.g00050.1.sm.mkhc, Zpz_sc00524.1.g00140.1.am.mkhc, Zpz_sc00524.1.g00160.1.sm.mk, Zpz_sc00524.1.g00190.1.sm.mkhc, Zpz_sc00524.1.g00220.1.am.mk, Zpz_sc00525.1.g00020.1.sm.mkhc, Zpz_sc00525.1.g00100.1.sm.mkhc, Zpz_sc00526.1.g00140.1.am.mk, Zpz_sc00526.1.g00150.1.sm.mkhc, Zpz_sc00526.1.g00180.1.am.mk, Zpz_sc00526.1.g00190.1.am.mk, Zpz_sc00526.1.g00240.1.am.mk, Zpz_sc00526.1.g00310.1.am.mk, Zpz_sc00527.1.g00100.1.am.mkhc, Zpz_sc00527.1.g00170.1.sm.mkhc, Zpz_sc00527.1.g00200.1.sm.mkhc, Zpz_sc00527.1.g00210.1.am.mk, Zpz_sc00527.1.g00280.1.sm.mk, Zpz_sc00527.1.g00340.1.sm.mk, Zpz_sc00527.1.g00430.1.am.mk, Zpz_sc00528.1.g00020.1.am.mk,
Zpz_sc00529.1.g00190.1.sm.mkhc, Zpz_sc00529.1.g00260.1.am.mk, Zpz_sc00529.1.g00270.1.sm.mk, Zpz_sc00529.1.g00330.1.am.mk, Zpz_sc00529.1.g00390.1.sm.mkhc, Zpz_sc00530.1.g00120.1.sm.mk, Zpz_sc00530.1.g00180.1.sm.mk, Zpz_sc00530.1.g00230.1.sm.mkhc, Zpz_sc00530.1.g00250.1.am.mk, Zpz_sc00530.1.g00270.1.am.mkhc, Zpz_sc00530.1.g00330.1.sm.mkhc, Zpz_sc00531.1.g00120.1.am.mk, Zpz_sc00532.1.g00100.1.sm.mkhc, Zpz_sc00532.1.g00170.1.am.mk, Zpz_sc00532.1.g00260.1.sm.mk, Zpz_sc00532.1.g00400.1.sm.mk, Zpz_sc00533.1.g00150.1.sm.mk, Zpz_sc00533.1.g00240.1.sm.mkhc, Zpz_sc00535.1.g00050.1.am.mk, Zpz_sc00535.1.g00120.1.am.mk, Zpz_sc00536.1.g00020.1.am.mk, Zpz_sc00536.1.g00030.1.sm.mkhc, Zpz_sc00537.1.g00030.1.sm.mk, Zpz_sc00537.1.g00040.1.sm.mk, Zpz_sc00539.1.g00010.1.sm.mk,
Zpz_sc00539.1.g00280.1.am.mk, Zpz_sc00539.1.g00290.1.am.mk, Zpz_sc00540.1.g00130.1.sm.mkhc, Zpz_sc00542.1.g00030.1.am.mk, Zpz_sc00543.1.g00130.1.am.mk, Zpz_sc00543.1.g00330.1.sm.mk, Zpz_sc00544.1.g00140.1.am.mk, Zpz_sc00544.1.g00180.1.am.mk, Zpz_sc00546.1.g00020.1.am.mk, Zpz_sc00546.1.g00040.1.am.mkhc, Zpz_sc00546.1.g00070.1.am.mk, Zpz_sc00546.1.g00250.1.sm.mkhc, Zpz_sc00546.1.g00310.1.sm.mk, Zpz_sc00547.1.g00020.1.am.mk, Zpz_sc00547.1.g00090.1.sm.mkhc, Zpz_sc00548.1.g00030.1.sm.mkhc, Zpz_sc00548.1.g00040.1.sm.mk, Zpz_sc00548.1.g00090.1.am.mkhc, Zpz_sc00549.1.g00110.1.am.mk, Zpz_sc00550.1.g00160.1.sm.mk, Zpz_sc00550.1.g00170.1.sm.mkhc, Zpz_sc00550.1.g00200.1.sm.mkhc, Zpz_sc00550.1.g00220.1.am.mkhc, Zpz_sc00550.1.g00380.1.am.mkhc, Zpz_sc00552.1.g00100.1.sm.mk,
Zpz_sc00552.1.g00110.1.sm.mkhc, Zpz_sc00553.1.g00120.1.am.mk, Zpz_sc00553.1.g00130.1.am.mk, Zpz_sc00553.1.g00140.1.sm.mkhc, Zpz_sc00553.1.g00250.1.sm.mk, Zpz_sc00553.1.g00320.1.sm.mk, Zpz_sc00554.1.g00100.1.am.mk, Zpz_sc00554.1.g00130.1.am.mk, Zpz_sc00554.1.g00140.1.am.mk, Zpz_sc00554.1.g00260.1.am.mk, Zpz_sc00554.1.g00270.1.am.mk, Zpz_sc00554.1.g00300.1.am.mk, Zpz_sc00554.1.g00360.1.am.mk, Zpz_sc00555.1.g00090.1.sm.mkhc, Zpz_sc00555.1.g00120.1.am.mkhc, Zpz_sc00555.1.g00160.1.am.mk, Zpz_sc00556.1.g00170.1.sm.mk, Zpz_sc00556.1.g00180.1.sm.mk, Zpz_sc00556.1.g00190.1.sm.mkhc, Zpz_sc00557.1.g00040.1.sm.mk, Zpz_sc00557.1.g00090.1.am.mk, Zpz_sc00557.1.g00200.1.sm.mkhc, Zpz_sc00557.1.g00210.1.am.mk, Zpz_sc00557.1.g00220.1.am.mk, Zpz_sc00558.1.g00040.1.am.mk,
Zpz_sc00558.1.g00060.1.sm.mkhc, Zpz_sc00559.1.g00180.1.sm.mkhc, Zpz_sc00559.1.g00190.1.sm.mkhc, Zpz_sc00560.1.g00140.1.am.mk, Zpz_sc00561.1.g00110.1.sm.mk, Zpz_sc00562.1.g00060.1.sm.mkhc, Zpz_sc00563.1.g00070.1.am.mk, Zpz_sc00563.1.g00110.1.am.mk, Zpz_sc00563.1.g00170.1.am.mk, Zpz_sc00563.1.g00180.1.sm.mkhc, Zpz_sc00563.1.g00190.1.sm.mkhc, Zpz_sc00563.1.g00290.1.am.mk, Zpz_sc00563.1.g00300.1.sm.mkhc, Zpz_sc00563.1.g00360.1.am.mk, Zpz_sc00564.1.g00170.1.es.mkhc, Zpz_sc00564.1.g00190.1.sm.mkhc, Zpz_sc00565.1.g00140.1.am.mkhc, Zpz_sc00565.1.g00290.1.sm.mk, Zpz_sc00565.1.g00300.1.sm.mkhc, Zpz_sc00565.1.g00350.1.am.mk, Zpz_sc00565.1.g00360.1.sm.mk, Zpz_sc00565.1.g00420.1.sm.mk, Zpz_sc00568.1.g00100.1.sm.mkhc, Zpz_sc00569.1.g00090.1.am.mk, Zpz_sc00569.1.g00100.1.sm.mk,
Zpz_sc00576.1.g00110.1.am.mk, Zpz_sc00576.1.g00130.1.am.mkhc, Zpz_sc00578.1.g00010.1.am.mk, Zpz_sc00578.1.g00020.1.sm.mk, Zpz_sc00579.1.g00040.1.sm.mk, Zpz_sc00579.1.g00110.1.sm.mk, Zpz_sc00579.1.g00140.1.sm.mkhc, Zpz_sc00579.1.g00150.1.sm.mkhc, Zpz_sc00579.1.g00220.1.sm.mk, Zpz_sc00579.1.g00340.1.am.mk, Zpz_sc00580.1.g00030.1.sm.mkhc, Zpz_sc00580.1.g00050.1.am.mk, Zpz_sc00580.1.g00270.1.sm.mk, Zpz_sc00580.1.g00300.1.sm.mkhc, Zpz_sc00581.1.g00210.1.sm.mk, Zpz_sc00582.1.g00050.1.sm.mkhc, Zpz_sc00584.1.g00120.1.sm.mk, Zpz_sc00584.1.g00130.1.sm.mkhc, Zpz_sc00584.1.g00340.1.am.mk, Zpz_sc00585.1.g00070.1.am.mk, Zpz_sc00585.1.g00250.1.sm.mkhc, Zpz_sc00586.1.g00020.1.sm.mkhc, Zpz_sc00586.1.g00060.1.sm.mkhc, Zpz_sc00586.1.g00250.1.sm.mk, Zpz_sc00586.1.g00260.1.sm.mk,
Zpz_sc00586.1.g00330.1.sm.mkhc, Zpz_sc00587.1.g00130.1.sm.mkhc, Zpz_sc00588.1.g00130.1.am.mk, Zpz_sc00588.1.g00160.1.sm.mkhc, Zpz_sc00588.1.g00170.1.am.mk, Zpz_sc00588.1.g00180.1.am.mk, Zpz_sc00588.1.g00350.1.sm.mkhc, Zpz_sc00588.1.g00370.1.sm.mkhc, Zpz_sc00588.1.g00400.1.sm.mk, Zpz_sc00588.1.g00410.1.sm.mk, Zpz_sc00589.1.g00120.1.es.mkhc, Zpz_sc00589.1.g00130.1.sm.mkhc, Zpz_sc00590.1.g00110.1.sm.mkhc, Zpz_sc00591.1.g00020.1.sm.mkhc, Zpz_sc00591.1.g00260.1.sm.mkhc, Zpz_sc00592.1.g00060.1.sm.mk, Zpz_sc00592.1.g00100.1.sm.mkhc, Zpz_sc00593.1.g00020.1.sm.mk, Zpz_sc00593.1.g00110.1.am.mk, Zpz_sc00595.1.g00090.1.sm.mkhc, Zpz_sc00595.1.g00200.1.sm.mkhc, Zpz_sc00595.1.g00210.1.am.mk, Zpz_sc00595.1.g00270.1.sm.mkhc, Zpz_sc00595.1.g00320.1.am.mk, Zpz_sc00595.1.g00330.1.sm.mk,
Zpz_sc00596.1.g00020.1.am.mk, Zpz_sc00596.1.g00030.1.am.mk, Zpz_sc00598.1.g00110.1.sm.mk, Zpz_sc00598.1.g00120.1.sm.mk, Zpz_sc00598.1.g00130.1.sm.mkhc, Zpz_sc00598.1.g00150.1.sm.mk, Zpz_sc00598.1.g00200.1.am.mk, Zpz_sc00598.1.g00250.1.sm.mkhc, Zpz_sc00598.1.g00260.1.sm.mk, Zpz_sc00603.1.g00110.1.am.mk, Zpz_sc00604.1.g00040.1.sm.mk, Zpz_sc00605.1.g00020.1.sm.mkhc, Zpz_sc00607.1.g00090.1.sm.mkhc, Zpz_sc00607.1.g00330.1.es.mkhc, Zpz_sc00609.1.g00130.1.sm.mk, Zpz_sc00609.1.g00220.1.sm.mk, Zpz_sc00609.1.g00250.1.sm.mk, Zpz_sc00609.1.g00260.1.sm.mkhc, Zpz_sc00609.1.g00270.1.sm.mk, Zpz_sc00610.1.g00030.1.sm.mk, Zpz_sc00610.1.g00300.1.sm.mk, Zpz_sc00614.1.g00250.1.am.mk, Zpz_sc00614.1.g00260.1.sm.mk, Zpz_sc00614.1.g00280.1.sm.mkhc, Zpz_sc00614.1.g00300.1.sm.mk,
Zpz_sc00615.1.g00070.1.sm.mk, Zpz_sc00615.1.g00110.1.sm.mk, Zpz_sc00615.1.g00130.1.am.mk, Zpz_sc00615.1.g00150.1.am.mkhc, Zpz_sc00617.1.g00030.1.am.mk, Zpz_sc00619.1.g00130.1.am.mk, Zpz_sc00620.1.g00020.1.am.mk, Zpz_sc00620.1.g00240.1.am.mk, Zpz_sc00620.1.g00270.1.am.mk, Zpz_sc00621.1.g00070.1.sm.mkhc, Zpz_sc00621.1.g00160.1.am.mk, Zpz_sc00621.1.g00170.1.sm.mk, Zpz_sc00621.1.g00250.1.sm.mk, Zpz_sc00622.1.g00090.1.am.mk, Zpz_sc00622.1.g00140.1.sm.mk, Zpz_sc00623.1.g00120.1.es.mkhc, Zpz_sc00623.1.g00150.1.am.mk, Zpz_sc00623.1.g00230.1.am.mk, Zpz_sc00626.1.g00010.1.sm.mkhc, Zpz_sc00627.1.g00020.1.am.mk, Zpz_sc00627.1.g00030.1.am.mk, Zpz_sc00627.1.g00110.1.sm.mkhc, Zpz_sc00627.1.g00120.1.sm.mk, Zpz_sc00628.1.g00450.1.am.mk, Zpz_sc00629.1.g00080.1.sm.mk,
Zpz_sc00629.1.g00130.1.sm.mkhc, Zpz_sc00629.1.g00140.1.sm.mkhc, Zpz_sc00629.1.g00220.1.sm.mk, Zpz_sc00631.1.g00130.1.am.mk, Zpz_sc00631.1.g00270.1.es.mkhc, Zpz_sc00631.1.g00300.1.sm.mkhc, Zpz_sc00632.1.g00170.1.am.mk, Zpz_sc00632.1.g00350.1.am.mkhc, Zpz_sc00633.1.g00100.1.am.mk, Zpz_sc00633.1.g00200.1.am.mk, Zpz_sc00633.1.g00230.1.sm.mk, Zpz_sc00633.1.g00240.1.sm.mk, Zpz_sc00633.1.g00250.1.sm.mk, Zpz_sc00633.1.g00380.1.sm.mkhc, Zpz_sc00634.1.g00120.1.sm.mkhc, Zpz_sc00634.1.g00150.1.am.mkhc, Zpz_sc00634.1.g00160.1.sm.mk, Zpz_sc00635.1.g00050.1.am.mk, Zpz_sc00635.1.g00120.1.sm.mk, Zpz_sc00635.1.g00280.1.sm.mk, Zpz_sc00636.1.g00010.1.sm.mkhc, Zpz_sc00636.1.g00060.1.am.mk, Zpz_sc00636.1.g00090.1.sm.mk, Zpz_sc00636.1.g00230.1.am.mkhc, Zpz_sc00636.1.g00240.1.sm.mkhc,
Zpz_sc00637.1.g00060.1.am.mk, Zpz_sc00637.1.g00110.1.sm.mk, Zpz_sc00638.1.g00050.1.sm.mk, Zpz_sc00638.1.g00130.1.am.mk, Zpz_sc00638.1.g00210.1.am.mkhc, Zpz_sc00641.1.g00140.1.sm.mkhc, Zpz_sc00644.1.g00130.1.am.mkhc, Zpz_sc00644.1.g00140.1.sm.mk, Zpz_sc00644.1.g00150.1.sm.mk, Zpz_sc00644.1.g00250.1.sm.mkhc, Zpz_sc00644.1.g00320.1.sm.mkhc, Zpz_sc00644.1.g00330.1.sm.mk, Zpz_sc00645.1.g00040.1.sm.mk, Zpz_sc00645.1.g00130.1.am.mk, Zpz_sc00645.1.g00170.1.am.mk, Zpz_sc00645.1.g00350.1.am.mk, Zpz_sc00647.1.g00150.1.am.mk, Zpz_sc00648.1.g00120.1.am.mk, Zpz_sc00649.1.g00070.1.sm.mkhc, Zpz_sc00650.1.g00260.1.sm.mkhc, Zpz_sc00650.1.g00270.1.sm.mk, Zpz_sc00650.1.g00320.1.am.mk, Zpz_sc00650.1.g00330.1.am.mk, Zpz_sc00653.1.g00050.1.sm.mkhc, Zpz_sc00656.1.g00050.1.sm.mk,
Zpz_sc00657.1.g00050.1.sm.mk, Zpz_sc00657.1.g00080.1.am.mk, Zpz_sc00657.1.g00090.1.am.mk, Zpz_sc00657.1.g00130.1.sm.mk, Zpz_sc00657.1.g00210.1.sm.mkhc, Zpz_sc00657.1.g00220.1.am.mkhc, Zpz_sc00657.1.g00230.1.sm.mkhc, Zpz_sc00657.1.g00290.1.am.mk, Zpz_sc00657.1.g00330.1.sm.mkhc, Zpz_sc00657.1.g00340.1.am.mk, Zpz_sc00657.1.g00350.1.sm.mkhc, Zpz_sc00660.1.g00220.1.am.mk, Zpz_sc00661.1.g00180.1.am.mk, Zpz_sc00661.1.g00360.1.sm.mkhc, Zpz_sc00661.1.g00390.1.sm.mkhc, Zpz_sc00661.1.g00410.1.am.mk, Zpz_sc00663.1.g00300.1.sm.mk, Zpz_sc00664.1.g00040.1.am.mk, Zpz_sc00664.1.g00100.1.sm.mkhc, Zpz_sc00665.1.g00190.1.sm.mk, Zpz_sc00665.1.g00230.1.am.mk, Zpz_sc00666.1.g00010.1.sm.mkhc, Zpz_sc00666.1.g00130.1.am.mkhc, Zpz_sc00668.1.g00090.1.sm.mkhc, Zpz_sc00669.1.g00050.1.es.mkhc,
Zpz_sc00669.1.g00070.1.am.mk, Zpz_sc00670.1.g00050.1.sm.mkhc, Zpz_sc00670.1.g00070.1.sm.mk, Zpz_sc00670.1.g00130.1.sm.mkhc, Zpz_sc00671.1.g00030.1.am.mk, Zpz_sc00671.1.g00050.1.am.mk, Zpz_sc00671.1.g00060.1.am.mk, Zpz_sc00671.1.g00140.1.sm.mkhc, Zpz_sc00671.1.g00260.1.sm.mk, Zpz_sc00671.1.g00340.1.am.mk, Zpz_sc00679.1.g00140.1.am.mk, Zpz_sc00680.1.g00110.1.sm.mkhc, Zpz_sc00680.1.g00160.1.sm.mkhc, Zpz_sc00683.1.g00020.1.sm.mkhc, Zpz_sc00684.1.g00090.1.sm.mkhc, Zpz_sc00686.1.g00120.1.sm.mkhc, Zpz_sc00686.1.g00190.1.am.mk, Zpz_sc00686.1.g00220.1.sm.mkhc, Zpz_sc00686.1.g00230.1.sm.mk, Zpz_sc00687.1.g00150.1.sm.mkhc, Zpz_sc00687.1.g00310.1.sm.mk, Zpz_sc00687.1.g00330.1.sm.mkhc, Zpz_sc00687.1.g00340.1.sm.mk, Zpz_sc00687.1.g00350.1.sm.mkhc, Zpz_sc00688.1.g00130.1.sm.mkhc,
Zpz_sc00688.1.g00160.1.sm.mkhc, Zpz_sc00688.1.g00170.1.sm.mkhc, Zpz_sc00690.1.g00040.1.am.mk, Zpz_sc00690.1.g00230.1.sm.mkhc, Zpz_sc00691.1.g00100.1.sm.mkhc, Zpz_sc00691.1.g00150.1.am.mk, Zpz_sc00691.1.g00180.1.am.mkhc, Zpz_sc00692.1.g00030.1.am.mkhc, Zpz_sc00693.1.g00030.1.am.mk, Zpz_sc00694.1.g00110.1.sm.mkhc, Zpz_sc00695.1.g00100.1.sm.mkhc, Zpz_sc00695.1.g00240.1.am.mk, Zpz_sc00695.1.g00250.1.am.mk, Zpz_sc00695.1.g00260.1.am.mk, Zpz_sc00695.1.g00290.1.am.mk, Zpz_sc00696.1.g00010.1.am.mk, Zpz_sc00697.1.g00050.1.sm.mk, Zpz_sc00697.1.g00110.1.am.mk, Zpz_sc00697.1.g00170.1.sm.mkhc, Zpz_sc00697.1.g00190.1.sm.mkhc, Zpz_sc00697.1.g00390.1.sm.mk, Zpz_sc00697.1.g00410.1.sm.mkhc, Zpz_sc00697.1.g00420.1.sm.mkhc, Zpz_sc00699.1.g00140.1.am.mk, Zpz_sc00699.1.g00260.1.am.mkhc,
Zpz_sc00699.1.g00370.1.sm.mk, Zpz_sc00699.1.g00390.1.am.mkhc, Zpz_sc00702.1.g00060.1.am.mk, Zpz_sc00702.1.g00070.1.sm.mkhc, Zpz_sc00703.1.g00100.1.am.mk, Zpz_sc00703.1.g00110.1.sm.mkhc, Zpz_sc00703.1.g00140.1.sm.mkhc, Zpz_sc00703.1.g00180.1.sm.mkhc, Zpz_sc00703.1.g00210.1.am.mk, Zpz_sc00703.1.g00290.1.es.mkhc, Zpz_sc00704.1.g00060.1.sm.mkhc, Zpz_sc00705.1.g00040.1.am.mk, Zpz_sc00706.1.g00040.1.sm.mkhc, Zpz_sc00706.1.g00130.1.sm.mkhc, Zpz_sc00706.1.g00150.1.am.mk, Zpz_sc00707.1.g00060.1.sm.mkhc, Zpz_sc00707.1.g00080.1.sm.mk, Zpz_sc00707.1.g00190.1.am.mk, Zpz_sc00708.1.g00100.1.sm.mkhc, Zpz_sc00708.1.g00200.1.sm.mk, Zpz_sc00709.1.g00010.1.sm.mkhc, Zpz_sc00709.1.g00050.1.am.mk, Zpz_sc00709.1.g00060.1.sm.mk, Zpz_sc00709.1.g00070.1.am.mk, Zpz_sc00712.1.g00010.1.am.mk,
Zpz_sc00712.1.g00050.1.am.mk, Zpz_sc00712.1.g00060.1.am.mk, Zpz_sc00712.1.g00150.1.sm.mkhc, Zpz_sc00713.1.g00010.1.sm.mk, Zpz_sc00713.1.g00110.1.am.mk, Zpz_sc00713.1.g00120.1.sm.mkhc, Zpz_sc00713.1.g00260.1.am.mk, Zpz_sc00713.1.g00270.1.am.mk, Zpz_sc00714.1.g00010.1.am.mkhc, Zpz_sc00714.1.g00190.1.am.mkhc, Zpz_sc00716.1.g00030.1.am.mkhc, Zpz_sc00716.1.g00040.1.sm.mk, Zpz_sc00717.1.g00050.1.am.mk, Zpz_sc00717.1.g00060.1.sm.mkhc, Zpz_sc00717.1.g00080.1.sm.mkhc, Zpz_sc00717.1.g00100.1.sm.mk, Zpz_sc00717.1.g00190.1.am.mk, Zpz_sc00717.1.g00200.1.sm.mkhc, Zpz_sc00717.1.g00240.1.sm.mkhc, Zpz_sc00717.1.g00250.1.sm.mk, Zpz_sc00718.1.g00060.1.sm.mkhc, Zpz_sc00719.1.g00250.1.am.mk, Zpz_sc00720.1.g00020.1.am.mkhc, Zpz_sc00721.1.g00270.1.sm.mkhc, Zpz_sc00721.1.g00300.1.sm.mk,
Zpz_sc00723.1.g00070.1.sm.mk, Zpz_sc00723.1.g00080.1.sm.mk, Zpz_sc00724.1.g00040.1.am.mk, Zpz_sc00724.1.g00050.1.sm.mkhc, Zpz_sc00724.1.g00140.1.sm.mkhc, Zpz_sc00725.1.g00060.1.sm.mk, Zpz_sc00725.1.g00270.1.am.mkhc, Zpz_sc00727.1.g00010.1.am.mk, Zpz_sc00727.1.g00110.1.sm.mkhc, Zpz_sc00727.1.g00120.1.sm.mk, Zpz_sc00727.1.g00180.1.sm.mkhc, Zpz_sc00730.1.g00090.1.am.mkhc, Zpz_sc00730.1.g00120.1.sm.mkhc, Zpz_sc00730.1.g00130.1.sm.mk, Zpz_sc00730.1.g00140.1.sm.mkhc, Zpz_sc00730.1.g00270.1.am.mk, Zpz_sc00732.1.g00110.1.sm.mkhc, Zpz_sc00732.1.g00120.1.am.mk, Zpz_sc00733.1.g00210.1.am.mk, Zpz_sc00733.1.g00230.1.am.mk, Zpz_sc00734.1.g00030.1.am.mk, Zpz_sc00735.1.g00220.1.sm.mk, Zpz_sc00736.1.g00050.1.es.mkhc, Zpz_sc00738.1.g00060.1.sm.mkhc, Zpz_sc00738.1.g00190.1.am.mk,
Zpz_sc00739.1.g00120.1.sm.mkhc, Zpz_sc00739.1.g00130.1.sm.mk, Zpz_sc00740.1.g00120.1.am.mk, Zpz_sc00740.1.g00140.1.sm.mkhc, Zpz_sc00744.1.g00140.1.sm.mk, Zpz_sc00744.1.g00150.1.am.mk, Zpz_sc00745.1.g00200.1.am.mk, Zpz_sc00745.1.g00230.1.sm.mkhc, Zpz_sc00745.1.g00250.1.sm.mkhc, Zpz_sc00745.1.g00260.1.am.mkhc, Zpz_sc00746.1.g00030.1.am.mk, Zpz_sc00746.1.g00070.1.sm.mkhc, Zpz_sc00746.1.g00210.1.sm.mkhc, Zpz_sc00746.1.g00220.1.am.mk, Zpz_sc00751.1.g00150.1.sm.mk, Zpz_sc00751.1.g00160.1.am.mk, Zpz_sc00752.1.g00060.1.sm.mkhc, Zpz_sc00756.1.g00030.1.am.mk, Zpz_sc00756.1.g00110.1.am.mk, Zpz_sc00759.1.g00120.1.sm.mkhc, Zpz_sc00760.1.g00110.1.sm.mkhc, Zpz_sc00763.1.g00030.1.am.mk, Zpz_sc00764.1.g00090.1.sm.mkhc, Zpz_sc00764.1.g00110.1.sm.mk, Zpz_sc00764.1.g00120.1.am.mk,
Zpz_sc00764.1.g00140.1.am.mk, Zpz_sc00764.1.g00190.1.am.mk, Zpz_sc00764.1.g00220.1.sm.mkhc, Zpz_sc00764.1.g00300.1.am.mk, Zpz_sc00765.1.g00040.1.sm.mk, Zpz_sc00765.1.g00080.1.es.mkhc, Zpz_sc00765.1.g00160.1.sm.mk, Zpz_sc00765.1.g00170.1.sm.mkhc, Zpz_sc00767.1.g00060.1.am.mk, Zpz_sc00767.1.g00070.1.am.mk, Zpz_sc00768.1.g00010.1.am.mk, Zpz_sc00768.1.g00090.1.sm.mkhc, Zpz_sc00769.1.g00070.1.sm.mk, Zpz_sc00770.1.g00010.1.am.mk, Zpz_sc00770.1.g00100.1.sm.mk, Zpz_sc00772.1.g00010.1.am.mk, Zpz_sc00772.1.g00210.1.sm.mkhc, Zpz_sc00772.1.g00230.1.sm.mkhc, Zpz_sc00773.1.g00150.1.sm.mkhc, Zpz_sc00774.1.g00040.1.am.mk, Zpz_sc00774.1.g00050.1.am.mkhc, Zpz_sc00774.1.g00060.1.sm.mkhc, Zpz_sc00774.1.g00130.1.am.mk, Zpz_sc00774.1.g00150.1.am.mk, Zpz_sc00774.1.g00220.1.sm.mkhc,
Zpz_sc00774.1.g00280.1.am.mk, Zpz_sc00775.1.g00190.1.sm.mkhc, Zpz_sc00777.1.g00040.1.sm.mkhc, Zpz_sc00777.1.g00310.1.sm.mkhc, Zpz_sc00779.1.g00060.1.sm.mk, Zpz_sc00779.1.g00090.1.am.mkhc, Zpz_sc00779.1.g00100.1.sm.mkhc, Zpz_sc00780.1.g00030.1.am.mk, Zpz_sc00780.1.g00040.1.am.mk, Zpz_sc00780.1.g00050.1.am.mk, Zpz_sc00780.1.g00100.1.sm.mkhc, Zpz_sc00780.1.g00130.1.sm.mkhc, Zpz_sc00780.1.g00250.1.sm.mk, Zpz_sc00782.1.g00050.1.sm.mk, Zpz_sc00782.1.g00190.1.am.mk, Zpz_sc00782.1.g00200.1.am.mk, Zpz_sc00782.1.g00210.1.sm.mkhc, Zpz_sc00782.1.g00220.1.am.mk, Zpz_sc00782.1.g00270.1.sm.mkhc, Zpz_sc00782.1.g00290.1.sm.mk, Zpz_sc00783.1.g00050.1.am.mk, Zpz_sc00785.1.g00080.1.sm.mkhc, Zpz_sc00787.1.g00050.1.am.mkhc, Zpz_sc00791.1.g00080.1.sm.mkhc, Zpz_sc00791.1.g00120.1.sm.mk,
Zpz_sc00792.1.g00040.1.sm.mk, Zpz_sc00793.1.g00010.1.am.mk, Zpz_sc00793.1.g00020.1.sm.mk, Zpz_sc00793.1.g00030.1.am.mk, Zpz_sc00793.1.g00140.1.sm.mk, Zpz_sc00793.1.g00170.1.sm.mkhc, Zpz_sc00793.1.g00220.1.am.mk, Zpz_sc00794.1.g00060.1.sm.mkhc, Zpz_sc00794.1.g00070.1.am.mkhc, Zpz_sc00794.1.g00220.1.sm.mkhc, Zpz_sc00794.1.g00230.1.am.mk, Zpz_sc00794.1.g00240.1.sm.mkhc, Zpz_sc00796.1.g00130.1.sm.mkhc, Zpz_sc00797.1.g00020.1.sm.mk, Zpz_sc00797.1.g00160.1.am.mkhc, Zpz_sc00797.1.g00310.1.sm.mk, Zpz_sc00797.1.g00340.1.sm.mkhc, Zpz_sc00798.1.g00100.1.sm.mkhc, Zpz_sc00798.1.g00210.1.am.mk, Zpz_sc00798.1.g00240.1.sm.mk, Zpz_sc00800.1.g00010.1.am.mkhc, Zpz_sc00801.1.g00060.1.am.mk, Zpz_sc00801.1.g00170.1.sm.mkhc, Zpz_sc00802.1.g00130.1.sm.mk, Zpz_sc00802.1.g00160.1.am.mkhc,
Zpz_sc00802.1.g00220.1.am.mk, Zpz_sc00802.1.g00230.1.sm.mkhc, Zpz_sc00803.1.g00110.1.sm.mkhc, Zpz_sc00803.1.g00180.1.sm.mkhc, Zpz_sc00804.1.g00120.1.sm.mk, Zpz_sc00804.1.g00260.1.sm.mk, Zpz_sc00805.1.g00060.1.sm.mkhc, Zpz_sc00807.1.g00030.1.am.mk, Zpz_sc00807.1.g00070.1.sm.mk, Zpz_sc00807.1.g00090.1.sm.mk, Zpz_sc00807.1.g00100.1.sm.mk, Zpz_sc00807.1.g00160.1.sm.mkhc, Zpz_sc00807.1.g00170.1.am.mk, Zpz_sc00809.1.g00020.1.am.mk, Zpz_sc00809.1.g00030.1.sm.mk, Zpz_sc00809.1.g00100.1.sm.mk, Zpz_sc00811.1.g00090.1.sm.mkhc, Zpz_sc00811.1.g00150.1.sm.mk, Zpz_sc00811.1.g00220.1.sm.mkhc, Zpz_sc00811.1.g00360.1.sm.mkhc, Zpz_sc00812.1.g00020.1.am.mk, Zpz_sc00814.1.g00030.1.am.mk, Zpz_sc00814.1.g00060.1.sm.mkhc, Zpz_sc00814.1.g00130.1.sm.mkhc, Zpz_sc00815.1.g00070.1.sm.mkhc,
Zpz_sc00816.1.g00060.1.am.mk, Zpz_sc00816.1.g00070.1.sm.mk, Zpz_sc00817.1.g00190.1.sm.mk, Zpz_sc00817.1.g00230.1.sm.mkhc, Zpz_sc00817.1.g00240.1.am.mk, Zpz_sc00817.1.g00260.1.am.mk, Zpz_sc00817.1.g00280.1.sm.mk, Zpz_sc00817.1.g00290.1.am.mk, Zpz_sc00818.1.g00170.1.sm.mkhc, Zpz_sc00819.1.g00090.1.sm.mkhc, Zpz_sc00821.1.g00060.1.am.mkhc, Zpz_sc00822.1.g00020.1.sm.mk, Zpz_sc00822.1.g00050.1.sm.mkhc, Zpz_sc00823.1.g00090.1.am.mk, Zpz_sc00826.1.g00150.1.am.mk, Zpz_sc00829.1.g00080.1.am.mk, Zpz_sc00829.1.g00110.1.sm.mkhc, Zpz_sc00829.1.g00120.1.sm.mkhc, Zpz_sc00829.1.g00130.1.sm.mkhc, Zpz_sc00830.1.g00080.1.sm.mkhc, Zpz_sc00830.1.g00090.1.am.mk, Zpz_sc00830.1.g00120.1.sm.mk, Zpz_sc00831.1.g00060.1.sm.mkhc, Zpz_sc00831.1.g00150.1.sm.mk, Zpz_sc00831.1.g00170.1.sm.mk,
Zpz_sc00834.1.g00170.1.am.mkhc, Zpz_sc00835.1.g00060.1.sm.mkhc, Zpz_sc00835.1.g00270.1.am.mk, Zpz_sc00838.1.g00010.1.sm.mk, Zpz_sc00838.1.g00020.1.sm.mkhc, Zpz_sc00838.1.g00110.1.am.mk, Zpz_sc00838.1.g00120.1.am.mk, Zpz_sc00838.1.g00130.1.am.mk, Zpz_sc00838.1.g00200.1.sm.mkhc, Zpz_sc00838.1.g00260.1.sm.mkhc, Zpz_sc00838.1.g00270.1.sm.mkhc, Zpz_sc00838.1.g00320.1.sm.mkhc, Zpz_sc00839.1.g00030.1.sm.mkhc, Zpz_sc00839.1.g00040.1.am.mk, Zpz_sc00839.1.g00050.1.am.mkhc, Zpz_sc00839.1.g00130.1.sm.mkhc, Zpz_sc00841.1.g00070.1.sm.mkhc, Zpz_sc00841.1.g00240.1.sm.mkhc, Zpz_sc00842.1.g00010.1.am.mkhc, Zpz_sc00843.1.g00140.1.sm.mkhc, Zpz_sc00843.1.g00160.1.am.mk, Zpz_sc00843.1.g00210.1.am.mk, Zpz_sc00843.1.g00240.1.am.mkhc, Zpz_sc00843.1.g00300.1.am.mk, Zpz_sc00844.1.g00070.1.am.mkhc,
Zpz_sc00844.1.g00220.1.am.mk, Zpz_sc00844.1.g00240.1.sm.mkhc, Zpz_sc00845.1.g00050.1.sm.mkhc, Zpz_sc00845.1.g00120.1.am.mk, Zpz_sc00845.1.g00140.1.sm.mk, Zpz_sc00847.1.g00030.1.am.mk, Zpz_sc00847.1.g00050.1.sm.mkhc, Zpz_sc00847.1.g00150.1.am.mk, Zpz_sc00849.1.g00040.1.sm.mk, Zpz_sc00850.1.g00010.1.sm.mkhc, Zpz_sc00851.1.g00170.1.sm.mk, Zpz_sc00851.1.g00200.1.am.mk, Zpz_sc00851.1.g00210.1.sm.mk, Zpz_sc00851.1.g00220.1.sm.mkhc, Zpz_sc00851.1.g00300.1.sm.mkhc, Zpz_sc00853.1.g00070.1.am.mk, Zpz_sc00854.1.g00070.1.sm.mkhc, Zpz_sc00854.1.g00080.1.am.mkhc, Zpz_sc00854.1.g00260.1.am.mk, Zpz_sc00854.1.g00350.1.sm.mkhc, Zpz_sc00855.1.g00100.1.sm.mk, Zpz_sc00856.1.g00080.1.sm.mk, Zpz_sc00856.1.g00090.1.sm.mkhc, Zpz_sc00856.1.g00260.1.am.mk, Zpz_sc00856.1.g00270.1.am.mkhc,
Zpz_sc00856.1.g00310.1.sm.mk, Zpz_sc00857.1.g00190.1.sm.mkhc, Zpz_sc00857.1.g00200.1.am.mk, Zpz_sc00857.1.g00220.1.sm.mkhc, Zpz_sc00857.1.g00300.1.sm.mkhc, Zpz_sc00857.1.g00340.1.sm.mk, Zpz_sc00858.1.g00010.1.sm.mk, Zpz_sc00858.1.g00130.1.sm.mkhc, Zpz_sc00858.1.g00210.1.am.mkhc, Zpz_sc00859.1.g00060.1.sm.mk, Zpz_sc00859.1.g00070.1.sm.mk, Zpz_sc00861.1.g00210.1.sm.mkhc, Zpz_sc00861.1.g00260.1.am.mk, Zpz_sc00863.1.g00090.1.sm.mk, Zpz_sc00863.1.g00100.1.sm.mkhc, Zpz_sc00865.1.g00080.1.sm.mkhc, Zpz_sc00865.1.g00160.1.am.mk, Zpz_sc00865.1.g00180.1.am.mk, Zpz_sc00866.1.g00160.1.am.mk, Zpz_sc00867.1.g00190.1.sm.mk, Zpz_sc00868.1.g00120.1.am.mkhc, Zpz_sc00868.1.g00140.1.sm.mkhc, Zpz_sc00868.1.g00210.1.sm.mkhc, Zpz_sc00875.1.g00170.1.sm.mkhc, Zpz_sc00876.1.g00020.1.sm.mkhc,
Zpz_sc00876.1.g00140.1.sm.mk, Zpz_sc00876.1.g00150.1.am.mkhc, Zpz_sc00878.1.g00030.1.sm.mkhc, Zpz_sc00878.1.g00250.1.sm.mk, Zpz_sc00878.1.g00280.1.es.mkhc, Zpz_sc00879.1.g00080.1.sm.mkhc, Zpz_sc00880.1.g00100.1.sm.mkhc, Zpz_sc00881.1.g00060.1.sm.mk, Zpz_sc00882.1.g00090.1.sm.mk, Zpz_sc00883.1.g00150.1.sm.mk, Zpz_sc00883.1.g00200.1.sm.mk, Zpz_sc00883.1.g00230.1.sm.mkhc, Zpz_sc00883.1.g00260.1.sm.mk, Zpz_sc00885.1.g00070.1.sm.mk, Zpz_sc00887.1.g00080.1.sm.mkhc, Zpz_sc00887.1.g00110.1.sm.mk, Zpz_sc00887.1.g00160.1.sm.mkhc, Zpz_sc00887.1.g00200.1.sm.mkhc, Zpz_sc00888.1.g00160.1.sm.mk, Zpz_sc00889.1.g00020.1.sm.mkhc, Zpz_sc00889.1.g00140.1.sm.mkhc, Zpz_sc00889.1.g00150.1.sm.mkhc, Zpz_sc00889.1.g00210.1.am.mkhc, Zpz_sc00889.1.g00260.1.sm.mk, Zpz_sc00889.1.g00290.1.sm.mkhc,
Zpz_sc00889.1.g00300.1.am.mkhc, Zpz_sc00889.1.g00370.1.sm.mk, Zpz_sc00890.1.g00010.1.sm.mk, Zpz_sc00890.1.g00150.1.am.mkhc, Zpz_sc00891.1.g00180.1.sm.mk, Zpz_sc00892.1.g00090.1.sm.mkhc, Zpz_sc00893.1.g00180.1.sm.mk, Zpz_sc00894.1.g00160.1.sm.mk, Zpz_sc00894.1.g00170.1.sm.mk, Zpz_sc00894.1.g00180.1.sm.mk, Zpz_sc00895.1.g00080.1.sm.mkhc, Zpz_sc00896.1.g00060.1.sm.mkhc, Zpz_sc00896.1.g00120.1.am.mkhc, Zpz_sc00896.1.g00130.1.sm.mk, Zpz_sc00896.1.g00180.1.am.mk, Zpz_sc00896.1.g00190.1.am.mk, Zpz_sc00896.1.g00200.1.sm.mk, Zpz_sc00897.1.g00050.1.sm.mkhc, Zpz_sc00897.1.g00120.1.sm.mk, Zpz_sc00897.1.g00130.1.sm.mk, Zpz_sc00897.1.g00140.1.sm.mkhc, Zpz_sc00897.1.g00160.1.am.mk, Zpz_sc00897.1.g00170.1.sm.mkhc, Zpz_sc00898.1.g00010.1.sm.mkhc, Zpz_sc00899.1.g00040.1.sm.mk,
Zpz_sc00899.1.g00090.1.sm.mkhc, Zpz_sc00899.1.g00130.1.am.mk, Zpz_sc00899.1.g00140.1.sm.mkhc, Zpz_sc00899.1.g00200.1.sm.mkhc, Zpz_sc00900.1.g00150.1.sm.mkhc, Zpz_sc00900.1.g00180.1.am.mkhc, Zpz_sc00900.1.g00190.1.am.mk, Zpz_sc00900.1.g00280.1.am.mkhc, Zpz_sc00901.1.g00040.1.sm.mk, Zpz_sc00902.1.g00070.1.am.mk, Zpz_sc00904.1.g00050.1.am.mkhc, Zpz_sc00905.1.g00110.1.am.mk, Zpz_sc00906.1.g00020.1.sm.mk, Zpz_sc00906.1.g00110.1.sm.mkhc, Zpz_sc00907.1.g00030.1.sm.mkhc, Zpz_sc00907.1.g00110.1.sm.mkhc, Zpz_sc00907.1.g00280.1.sm.mkhc, Zpz_sc00908.1.g00160.1.sm.mk, Zpz_sc00908.1.g00240.1.sm.mk, Zpz_sc00911.1.g00110.1.sm.mkhc, Zpz_sc00911.1.g00220.1.am.mkhc, Zpz_sc00912.1.g00140.1.sm.mkhc, Zpz_sc00912.1.g00190.1.sm.mk, Zpz_sc00912.1.g00240.1.sm.mkhc, Zpz_sc00915.1.g00010.1.am.mk,
Zpz_sc00915.1.g00210.1.sm.mk, Zpz_sc00915.1.g00260.1.sm.mkhc, Zpz_sc00916.1.g00040.1.sm.mk, Zpz_sc00916.1.g00200.1.am.mkhc, Zpz_sc00916.1.g00210.1.sm.mkhc, Zpz_sc00916.1.g00220.1.sm.mk, Zpz_sc00916.1.g00290.1.am.mk, Zpz_sc00917.1.g00080.1.am.mk, Zpz_sc00918.1.g00090.1.am.mk, Zpz_sc00919.1.g00010.1.am.mk, Zpz_sc00919.1.g00050.1.sm.mkhc, Zpz_sc00919.1.g00080.1.am.mk, Zpz_sc00919.1.g00090.1.am.mk, Zpz_sc00919.1.g00160.1.am.mk, Zpz_sc00919.1.g00170.1.am.mk, Zpz_sc00919.1.g00180.1.sm.mk, Zpz_sc00923.1.g00120.1.sm.mkhc, Zpz_sc00923.1.g00130.1.sm.mk, Zpz_sc00923.1.g00160.1.am.mk, Zpz_sc00923.1.g00190.1.am.mk, Zpz_sc00924.1.g00150.1.sm.mkhc, Zpz_sc00926.1.g00010.1.am.mk, Zpz_sc00926.1.g00050.1.am.mk, Zpz_sc00926.1.g00060.1.am.mk, Zpz_sc00926.1.g00090.1.am.mk,
Zpz_sc00926.1.g00100.1.sm.mkhc, Zpz_sc00927.1.g00060.1.am.mk, Zpz_sc00927.1.g00070.1.am.mk, Zpz_sc00927.1.g00260.1.am.mkhc, Zpz_sc00928.1.g00040.1.sm.mkhc, Zpz_sc00928.1.g00100.1.am.mkhc, Zpz_sc00931.1.g00010.1.am.mk, Zpz_sc00931.1.g00210.1.am.mk, Zpz_sc00932.1.g00080.1.sm.mkhc, Zpz_sc00933.1.g00070.1.sm.mkhc, Zpz_sc00935.1.g00010.1.am.mk, Zpz_sc00935.1.g00040.1.sm.mkhc, Zpz_sc00935.1.g00190.1.sm.mkhc, Zpz_sc00935.1.g00220.1.am.mk, Zpz_sc00936.1.g00030.1.sm.mkhc, Zpz_sc00936.1.g00080.1.am.mkhc, Zpz_sc00936.1.g00090.1.am.mk, Zpz_sc00937.1.g00180.1.sm.mkhc, Zpz_sc00940.1.g00080.1.sm.mkhc, Zpz_sc00940.1.g00100.1.sm.mkhc, Zpz_sc00940.1.g00130.1.am.mkhc, Zpz_sc00940.1.g00200.1.sm.mk, Zpz_sc00940.1.g00280.1.am.mk, Zpz_sc00941.1.g00060.1.sm.mk, Zpz_sc00942.1.g00020.1.am.mk
